1917870.4 (emmamglass/ProbioticsAndWomensHealth): Pantothenate and CoA biosynthesis
Organism: Clostridium pacaense
9 reactions and 10 genes.
The model file names no subsystems; reactions are grouped by the subsystem or pathway that their identifiers have in BiGG, VMH, KEGG or MetaCyc, so a group may be only a fragment of its pathway.
Gene identifiers with a prefix, such as cbol:CGC65_26160, appear to be sequence matches in KEGG and can belong to other species.

1. 2,3-Dihydroxy-3-methylbutanoate hydro-lyase (rxn32553_c), EC 4.2.1.9
   2,3-Dihydroxy-isovalerate -> H2O + 3-Methyl-2-oxobutanoate  (cytosol)
   Genes: cbol:CGC65_26160 or bpro:PMF13cell1_01840 or cbol:CGC65_04635 or rim:ROI_06880

2. CoA:apo-[acyl-carrier-protein] pantetheinephosphotransferase (rxn06023_c), EC 2.7.8.-, 2.7.8.7
   apo-ACP + CoA <-> Adenosine 3-5-bisphosphate + ACP  (cytosol)
   Genes: elm:ELI_3399

3. Acetolactate Synthase (rxn33164_c), EC 2.2.1.6
   2 Pyruvate + H+ -> ALCTT + CO2  (cytosol)
   Genes: cbol:CGC65_04640

4. Dephospho-CoA nucleotidohydrolase (rxn02176_c), EC 3.6.1.9
   H2O + Dephospho-CoA <-> Phosphopantetheine + AMP + 2 H+  (cytosol)
   Genes: seds:AAY24_00605

5. (R)-Pantoate:NADP+ 2-oxidoreductase (rxn37906_c), EC 1.1.1.169
   Pantoate + NADP <-> 2-Dehydropantoate + NADPH + H+  (cytosol)
   Genes: lacy:A4V08_26400 or cbol:CGC65_08330

6. ATP:pantothenate 4'-phosphotransferase (rxn12510_c), EC 2.7.1.33
   ATP + PAN <-> ADP + H+ + 4-phosphopantothenate  (cytosol)

7. (R)-4'-Phosphopantothenate:L-Cysteine Ligase (rxn09177_c), EC 6.3.2.5
   4-phosphopantothenate + CTP + L-Cysteine -> PPi + CMP + 2 H+ + (R)-4'-Phosphopantothenoyl-L-cysteine  (cytosol)
   Genes: mbg:BN140_0995

8. N-[(R)-4'-Phosphopantothenoyl]-L-cysteine carboxy-lyase (rxn02341_c), EC 4.1.1.36
   (R)-4'-Phosphopantothenoyl-L-cysteine + H+ -> CO2 + Phosphopantetheine  (cytosol)
   Genes: mbg:BN140_0995

9. ATP:dephospho-CoA 3'-phosphotransferase (rxn00100_c), EC 2.7.1.24
   Dephospho-CoA + ATP -> ADP + CoA + H+  (cytosol)

Genes: cbol:CGC65_26160, bpro:PMF13cell1_01840, cbol:CGC65_04635, rim:ROI_06880, elm:ELI_3399, cbol:CGC65_04640, seds:AAY24_00605, lacy:A4V08_26400, cbol:CGC65_08330, mbg:BN140_0995